Organism: Nothocercus nigrocapillus. Proteins placed by automatic annotation (unreviewed entries).

Sub-pathway: N-acetylputrescine from putrescine
Step 1 of 1: diamine N-acetyltransferase (EC 2.3.1.57). Genes: Sat1_0 (NOTNIG_R12803, A0A851SVV1)
  an alkane-alpha,omega-diamine + acetyl-CoA = an N-acetylalkane-alpha,omega-diamine + CoA + H(+) [RHEA:11116]
  spermine + acetyl-CoA = N(1)-acetylspermine + CoA + H(+) [RHEA:33099]
  spermidine + acetyl-CoA = N(1)-acetylspermidine + CoA + H(+) [RHEA:28150]

Not placed at a step:
Other members. Genes: Sat1_1 (NOTNIG_R06664, A0A851TDE5)

Pathway: putrescine degradation (amine and polyamine degradation) in Nothocercus nigrocapillus.
